A KEGG organism pathway
Organism: Neorhizobium sp. SOG26 (Prokaryotes > Bacteria > Alphaproteobacteria > Neorhizobium)
Projected from a reference pathway through KEGG orthologs, so not all of it need apply to this organism.

## Reactions
- L-Tyrosine <=> 3-(4-Hydroxyphenyl)pyruvate. L-Tyrosine + 2-Oxoglutarate <=> 3-(4-Hydroxyphenyl)pyruvate + L-Glutamate (R00734, EC 2.6.1.1, 2.6.1.9). Catalysed by aspartate aminotransferase: CYG48_09180, CYG48_19230; histidinol-phosphate aminotransferase: CYG48_03325, CYG48_13030.
- Prephenate => 3-(4-Hydroxyphenyl)pyruvate. Prephenate + NAD+ <=> 3-(4-Hydroxyphenyl)pyruvate + CO2 + NADH + H+ (R01728, EC 1.3.1.12). Catalysed by cyclohexadieny/prephenate dehydrogenase: CYG48_13025.

This pathway is Novobiocin biosynthesis - Neorhizobium sp. SOG26.
KEGG pathway neo00401
Class: Metabolism > Biosynthesis of other secondary metabolites
